Organism: Coffea canephora
Source: MapMan bin assignment (PLAZA 5.0)

Genes assigned to this bin (2):
- Cc03_g05470
- Cc02_g08980

MapMan bin: Photosynthesis > CAM/C4 photosynthesis > phosphoenolpyruvate (PEP) carboxylase activity > PEP carboxylase regulatory kinase (PPCK)
Identifier: 1.4.1.2
Parent bin: Photosynthesis > CAM/C4 photosynthesis > phosphoenolpyruvate (PEP) carboxylase activity
